UDP-alpha-D-xylose biosynthesis in Seonamhaeicola algicola

Class: Nucleotide-sugar biosynthesis. Proteins placed by automatic annotation (unreviewed entries).

Other members. Genes: FUA26_00310 (A0A5C7B8Y4)
